Protein translocation > chloroplast > inner envelope TIC translocation system > TIC-20 complex > component Tic20-I/IV
Erigeron canadensis, MapMan bin assignment (PLAZA 5.0)

Identifier: 23.1.3.1.1
Parent bin: Protein translocation > chloroplast > inner envelope TIC translocation system > TIC-20 complex

Genes assigned to this bin (1):
- ECA233G5308
